sjapgem S.japonica carotenoid curated: protein N-glycosylation initial phase (eukaryotic)
Organism: Saccharina japonica
16 reactions and 22 genes.

- UDP-α-D-glucose + a dolichyl phosphate => UDP + a dolichyl β-D-glucosyl phosphate in the cytosol. UDP-glucose:dolichyl-phosphate glucosyltransferase, encoded by SJ17231.
- a dolichyl β-D-glucosyl phosphate + α-D-Man-(1→2)-α-D-Man-(1→2)-α-D-Man-(1→3)-[α-D-Man-(1→2)-α-D-Man-(1→3)-[α-D-Man-(1→2)-α-D-Man-(1→6)]-α-D-Man-(1→6)]-β-D-Man-(1→4)-β-D-GlcNAc-(1→4)-α-D-GlcNAc-diphosphodolichol => a dolichyl phosphate + H+ + α-D-Glc-(1→3)-α-D-Man-(1→2)-α-D-Man-(1→2)-α-D-Man-(1→3)-[α-D-Man-(1→2)-α-D-Man-(1→3)-[α-D-Man-(1→2)-α-D-Man-(1→6)]-α-D-Man-(1→6)]-β-D-Man-(1→4)-β-D-GlcNAc-(1→4)-α-D-GlcNAc-diphosphodolichol in the cytosol. (mannosyl)9-(N-acetylglucosaminyl)2-diphosphodolichol glucosyltransferase, encoded by (SJ18634) or (SJ10727).
- α-D-Glc-(1→3)-α-D-Man-(1→2)-α-D-Man-(1→2)-α-D-Man-(1→3)-[α-D-Man-(1→2)-α-D-Man-(1→3)-[α-D-Man-(1→2)-α-D-Man-(1→6)]-α-D-Man-(1→6)]-β-D-Man-(1→4)-β-D-GlcNAc-(1→4)-α-D-GlcNAc-diphosphodolichol + a dolichyl β-D-glucosyl phosphate => a dolichyl phosphate + H+ + α-D-Glc-(1→3)-α-D-Glc-(1→3)-α-D-Man-(1→2)-α-D-Man-(1→2)-α-D-Man-(1→3)-[α-D-Man-(1→2)-α-D-Man-(1→3)-[α-D-Man-(1→2)-α-D-Man-(1→6)]-α-D-Man-(1→6)]-β-D-Man-(1→4)-β-D-GlcNAc-(1→4)-α-D-GlcNAc-diphosphodolichol in the cytosol. dolichyl-P-Glc:Glc1Man2GlcNAc2-PPdolichol α-1,3-glucosyltransferase, encoded by SJ18634.
- a dolichyl β-D-glucosyl phosphate + α-D-Glc-(1→3)-α-D-Glc-(1→3)-α-D-Man-(1→2)-α-D-Man-(1→2)-α-D-Man-(1→3)-[α-D-Man-(1→2)-α-D-Man-(1→3)-[α-D-Man-(1→2)-α-D-Man-(1→6)]-α-D-Man-(1→6)]-β-D-Man-(1→4)-β-D-GlcNAc-(1→4)-α-D-GlcNAc-diphosphodolichol => α-D-Glc-(1→2)-α-D-Glc-(1→3)-α-D-Glc-(1→3)-α-D-Man-(1→2)-α-D-Man-(1→2)-α-D-Man-(1→3)-[α-D-Man-(1→2)-α-D-Man-(1→3)-[α-D-Man-(1→2)-α-D-Man-(1→6)]-α-D-Man-(1→6)]-β-D-Man-(1→4)-β-D-GlcNAc-(1→4)-α-D-GlcNAc-diphosphodolichol + H+ + a dolichyl phosphate in the cytosol. dolichyl-P-Glc:Glc2Man9GlcNAc2-PP-dolichol α-1,2-glucosyltransferase, encoded by SJ02934.
- α-D-Glc-(1→2)-α-D-Glc-(1→3)-α-D-Glc-(1→3)-α-D-Man-(1→2)-α-D-Man-(1→2)-α-D-Man-(1→3)-[α-D-Man-(1→2)-α-D-Man-(1→3)-[α-D-Man-(1→2)-α-D-Man-(1→6)]-α-D-Man-(1→6)]-β-D-Man-(1→4)-β-D-GlcNAc-(1→4)-α-D-GlcNAc-diphosphodolichol + a [protein]-L-asparagine => a dolichyl diphosphate + Glc3Man9GlcNAc2-[protein] + H+ in the cytosol. dolichyl-diphosphooligosaccharide-protein glycotransferase, encoded by (SJ08534) or (SJ04308) or (SJ19404) or (SJ18586) or (SJ12004) or (SJ02055).
- a dolichyl phosphate + GDP-α-D-mannose => GDP + a dolichyl β-D-mannosyl phosphate in the cytosol. dolichol phosphate mannose synthase, encoded by (SJ17231) or (SJ09824).
- α-D-Man-(1→2)-α-D-Man-(1→2)-α-D-Man-(1→3)-[α-D-Man-(1→6)]-β-D-Man-(1→4)-β-D-GlcNAc-(1→4)-α-D-GlcNAc-diphosphodolichol + a dolichyl β-D-mannosyl phosphate => α-D-Man-(1→2)-α-D-Man-(1→2)-α-D-Man-(1→3)-[α-D-Man-(1→3)-α-D-Man-(1→6)]-β-D-Man-(1→4)-β-D-GlcNAc-(1→4)-α-D-GlcNAc-diphosphodolichol + a dolichyl phosphate + H+ in the cytosol. dolichyl-P-Man:Man5GlcNAc2-PP-dolichol α-1,3-mannosyltransferase, encoded by SJ11915.
- a dolichyl β-D-mannosyl phosphate + α-D-Man-(1→2)-α-D-Man-(1→2)-α-D-Man-(1→3)-[α-D-Man-(1→3)-α-D-Man-(1→6)]-β-D-Man-(1→4)-β-D-GlcNAc-(1→4)-α-D-GlcNAc-diphosphodolichol => α-D-Man-(1→2)-α-D-Man-(1→2)-α-D-Man-(1→3)-[α-D-Man-(1→2)-α-D-Man-(1→3)-α-D-Man-(1→6)]-β-D-Man-(1→4)-β-D-GlcNAc-(1→4)-α-D-GlcNAc-diphosphodolichol + a dolichyl phosphate + H+ in the cytosol. (mannosyl)6-(N-acetylglucosaminyl)2-diphosphodolichol:dolichyl β-D-mannosyl phosphate mannosyl transferase, encoded by (SJ19084) or (SJ11915).
- a dolichyl β-D-mannosyl phosphate + α-D-Man-(1→2)-α-D-Man-(1→2)-α-D-Man-(1→3)-[α-D-Man-(1→2)-α-D-Man-(1→3)-α-D-Man-(1→6)]-β-D-Man-(1→4)-β-D-GlcNAc-(1→4)-α-D-GlcNAc-diphosphodolichol => α-D-Man-a-(1→2)-α-D-Man-(1→2)-α-D-Man-(1→3)-[α-D-Man-(1→2)-α-D-Man-(1→3)-[α-D-Man-(1→6)]-α-D-Man-(1→6)]-β-D-Man-(1→4)-β-D-GlcNAc-(1→4)-α-D-GlcNAc-diphosphodolichol + a dolichyl phosphate + H+ in the cytosol. dolichyl-P-Man:Man7GlcNAc2-PP-dolichol α-1,6-mannosyltransferase, encoded by (SJ11524) or (SJ11915) or (SJ11523).
- α-D-Man-a-(1→2)-α-D-Man-(1→2)-α-D-Man-(1→3)-[α-D-Man-(1→2)-α-D-Man-(1→3)-[α-D-Man-(1→6)]-α-D-Man-(1→6)]-β-D-Man-(1→4)-β-D-GlcNAc-(1→4)-α-D-GlcNAc-diphosphodolichol + a dolichyl β-D-mannosyl phosphate => α-D-Man-(1→2)-α-D-Man-(1→2)-α-D-Man-(1→3)-[α-D-Man-(1→2)-α-D-Man-(1→3)-[α-D-Man-(1→2)-α-D-Man-(1→6)]-α-D-Man-(1→6)]-β-D-Man-(1→4)-β-D-GlcNAc-(1→4)-α-D-GlcNAc-diphosphodolichol + a dolichyl phosphate + H+ in the cytosol. (mannosyl)8-(N-acetylglucosaminyl)2-diphosphodolichol:dolichyl β-D-mannosyl phosphate mannosyl transferase, encoded by (SJ19084) or (SJ11915).
- UDP-N-acetyl-α-D-glucosamine + a dolichyl phosphate => N-acetyl-α-D-glucosaminyl-diphosphodolichol + UMP in the cytosol. UDP-N-acetylglucosamine—dolichyl-phosphate N-acetylglucosaminephosphotransferase, encoded by SJ02910.
- N-acetyl-α-D-glucosaminyl-diphosphodolichol + UDP-N-acetyl-α-D-glucosamine => N-acetyl-β-D-glucosaminyl-(1→4)-N-acetyl-α-D-glucosaminyl-diphosphodolichol + H+ + UDP in the cytosol. N-acetylglucosaminyldiphosphodolichol N-acetylglucosaminyltransferase, encoded by SJ19553.
- GDP-α-D-mannose + N-acetyl-β-D-glucosaminyl-(1→4)-N-acetyl-α-D-glucosaminyl-diphosphodolichol => β-D-Man-(1→4)-β-D-GlcNAc-(1→4)-α-D-GlcNAc-diphosphodolichol + GDP + H+ in the cytosol. chitobiosyldiphosphodolichol β-mannosyltransferase, encoded by (SJ14919) or (SJ14920).
- GDP-α-D-mannose + β-D-Man-(1→4)-β-D-GlcNAc-(1→4)-α-D-GlcNAc-diphosphodolichol => α-D-Man-(1→3)-β-D-Man-(1→4)-β-D-GlcNAc-(1→4)-α-D-GlcNAc-diphosphodolichol + GDP + H+ in the cytosol. GDP-Man:Man1GlcNAc2-PP-dolichol α-1,3-mannosyltransferase, encoded by SJ17680.
- α-D-Man-(1→3)-β-D-Man-(1→4)-β-D-GlcNAc-(1→4)-α-D-GlcNAc-diphosphodolichol + GDP-α-D-mannose => GDP + α-D-Man-(1→3)-[α-D-Man-(1→6)]-α-D-Man-(1→4)-β-D-GlcNAc-(1→4)-α-D-GlcNAc-diphosphodolichol + H+ in the cytosol. GDP-Man:Man2GlcNAc2-PP-dolichol α-1,6-mannosyltransferase, encoded by SJ17680.
- 2 GDP-α-D-mannose + α-D-Man-(1→3)-[α-D-Man-(1→6)]-α-D-Man-(1→4)-β-D-GlcNAc-(1→4)-α-D-GlcNAc-diphosphodolichol => α-D-Man-(1→2)-α-D-Man-(1→2)-α-D-Man-(1→3)-[α-D-Man-(1→6)]-β-D-Man-(1→4)-β-D-GlcNAc-(1→4)-α-D-GlcNAc-diphosphodolichol + 2 GDP + 2 H+ in the cytosol. DP-Man:Man3GlcNAc2-PP-dolichol α-1,2-mannosyltransferase, encoded by (SJ05950) or (SJ11238).

Genes: SJ17231, SJ08534, SJ04308, SJ19404, SJ18586, SJ12004, SJ02055, SJ19553, SJ14919, SJ14920, SJ09824, SJ02910, SJ17680, SJ05950, SJ11238, SJ11915, SJ19084, SJ11524, SJ11523, SJ18634, SJ10727, SJ02934